D-alanine biosynthesis in Lottiidibacillus patelloidae

Class: Amino-acid biosynthesis. Proteins placed by automatic annotation (unreviewed entries).

Sub-pathway: D-alanine from L-alanine
Step 1 of 1: alanine racemase (EC 5.1.1.1). Genes: alr (CIB95_15495, A0A263BPT3)
  L-alanine = D-alanine [RHEA:20249]
